One subsystem of EMBL GEMs Desulfurispora thermophila DSM 16022, a genome-scale metabolic model of Desulfurispora thermophila DSM 16022: 10 reactions and 15 genes.
The model file names no subsystems; reactions are grouped by the subsystem or pathway that their identifiers have in BiGG, VMH, KEGG or MetaCyc, so a group may be only a fragment of its pathway.

1. Acetate kinase, EC 2.7.2.15
   Acetate + ATP <=> Acetyl phosphate + ADP  (cytosol)
   Genes: WP_018084309.1

2. Phosphotransacetylase, EC 2.3.1.8
   Acetyl-CoA + Phosphate <=> Acetyl phosphate + CoA  (cytosol)
   Genes: WP_018084850.1 or WP_018085851.1

3. Acetyl-CoA synthetase, EC 6.2.1.1
   Acetate + ATP + CoA => Acetyl-CoA + AMP + Diphosphate  (cytosol)
   Genes: WP_018085634.1 or WP_018085776.1 or WP_018086085.1

4. Acetaldehyde dehydrogenase (acetylating), EC 1.2.1.10
   Acetaldehyde + CoA + NAD+ <=> Acetyl-CoA + H+ + NADH  (cytosol)
   Genes: WP_018084307.1 or WP_018085011.1 or WP_018086342.1

5. Acetaldehyde dehydrogenase
   Acetyl-CoA + 2 H+ + 2 NADH => CoA + Ethanol + 2 NAD+  (cytosol)
   Genes: WP_018086342.1

6. Alcohol dehydrogenase (ethanol), EC 1.1.1.71
   Ethanol + NAD+ <=> Acetaldehyde + H+ + NADH  (cytosol)
   Genes: WP_018084648.1 or WP_018084651.1 or WP_018085014.1 or WP_018086185.1 or WP_018086342.1

7. Alcohol dehydrogenase  reverse rxn  acetaldehyde   ethanol, EC 1.1.1.71
   Acetaldehyde + H+ + NADH => Ethanol + NAD+  (cytosol)
   Genes: WP_018085014.1

8. Aldose reductase (acetol)
   Acetol + H+ + NADPH => (S)-Propane-1,2-diol + NADP+  (cytosol)

9. Lactate racemase, EC 5.1.2.1
   L-Lactate <=> D-Lactate  (cytosol)
   Genes: WP_018084493.1

10. Oxaloacetate decarboxylase, EC 4.1.1.3
   H+ + Oxaloacetate => CO2 + Pyruvate  (cytosol)
   Genes: WP_051070603.1

Genes: WP_018084307.1, WP_018085011.1, WP_018086342.1, WP_018084309.1, WP_018085634.1, WP_018085776.1, WP_018086085.1, WP_018085014.1, WP_018084648.1, WP_018084651.1, WP_018086185.1, WP_018084493.1, WP_051070603.1, WP_018084850.1, WP_018085851.1

Subsystem: Pyruvate metabolism